Organism: Galleria mellonella. Proteins placed by automatic annotation (unreviewed entries).

Sub-pathway: (S)-dihydroorotate from bicarbonate
Step 2 of 3: aspartate carbamoyltransferase (EC 2.1.3.2); carbamoyl-phosphate synthase (glutamine-hydrolyzing) (EC 6.3.5.5); dihydroorotase (EC 3.5.2.3); carbamoyl-phosphate synthase (ammonia) (EC 6.3.4.16); glutaminase (EC 3.5.1.2). Genes: LOC113517594 (A0A6J1WYH5)
  carbamoyl phosphate + L-aspartate = N-carbamoyl-L-aspartate + phosphate + H(+) [RHEA:20013]
  hydrogencarbonate + L-glutamine + 2 ATP + H2O = carbamoyl phosphate + L-glutamate + 2 ADP + phosphate + 2 H(+) [RHEA:18633]
  (S)-dihydroorotate + H2O = N-carbamoyl-L-aspartate + H(+) [RHEA:24296]
  hydrogencarbonate + NH4(+) + 2 ATP = carbamoyl phosphate + 2 ADP + phosphate + 2 H(+) [RHEA:18029]
  L-glutamine + H2O = L-glutamate + NH4(+) [RHEA:15889]

Sub-pathway: orotate from (S)-dihydroorotate (quinone route)
Step 1 of 1: dihydroorotate dehydrogenase (quinone) (EC 1.3.5.2). Genes: LOC113509628 (A0A6J1W7N9)
  (S)-dihydroorotate + a quinone = orotate + a quinol [RHEA:30187]

Not placed at a step:
Member: dihydropyrimidine dehydrogenase (NADP(+)) (EC 1.3.1.2). Genes: LOC113512955 (A0A6J1WGM9)
  5,6-dihydrouracil + NADP(+) = uracil + NADPH + H(+) [RHEA:18093]
Other members. Genes: LOC113511128 (A0A6J1WB23), LOC113511198 (A0A6J1WC90)

Pathway: UMP biosynthesis via de novo pathway (pyrimidine metabolism) in Galleria mellonella.
